# Flagellar assembly - Planococcus shixiaomingii
KEGG pathway pshx02040
Organism: Planococcus shixiaomingii (Prokaryotes > Bacteria > Bacilli > Planococcus)
Genes are placed on KEGG's reference pathway by orthology. The organism may not use every step.
Only part of this genome's gene assignments is listed here.
Class: Cellular Processes > Cell motility

## Genes
  flgB (QWY21_14775): flagellar basal-body rod protein FlgB [K02387]
  flgC (QWY21_14770): flagellar basal-body rod protein FlgC [K02388]
  flgD (QWY21_14730): flagellar basal-body rod modification protein FlgD [K02389]
  flgF (QWY21_14725): flagellar hook protein FlgE [K02390]
  QWY21_14785: flagellar hook-basal body protein [K02392]
  flgK (QWY21_14795): flagellar hook-associated protein 1 [K02396]
  flgL (QWY21_14790): flagellar hook-associated protein 3 FlgL [K02397]
  flgM (QWY21_14805): negative regulator of flagellin synthesis FlgM [K02398]
  flhA (QWY21_14680): flagellar biosynthesis protein FlhA [K02400]
  flhB (QWY21_14685): flagellar biosynthesis protein FlhB [K02401]
  QWY21_14860: flagellin [K02406]
  fliD (QWY21_14840): flagellar hook-associated protein 2 [K02407]
  fliE (QWY21_14765): flagellar hook-basal body complex protein FliE [K02408]
  fliF (QWY21_14760): flagellar M-ring protein FliF [K02409]
  fliG (QWY21_14755): flagellar motor switch protein FliG [K02410]
  fliI (QWY21_14745): (GenBank) flagellar protein export ATPase FliI [K02412; EC 7.4.2.8]
  fliJ (QWY21_14740): flagellar protein FliJ [K02413]
  fliM (QWY21_14715): flagellar motor switch protein FliM [K02416]
  fliY (QWY21_14710): flagellar motor switch protein FliN [K02417]
  fliP (QWY21_14700): flagellar biosynthesis protein FliP [K02419]
  fliQ (QWY21_14695): flagellar biosynthesis protein FliQ [K02420]
  fliR (QWY21_14690): flagellar biosynthesis protein FliR [K02421]
  fliS (QWY21_14830): flagellar secretion chaperone FliS [K02422]
  QWY21_12915: transporter substrate-binding domain-containing protein [K02424]
  motA (QWY21_14825): chemotaxis protein MotA [K02556]
  motB (QWY21_14820): chemotaxis protein MotB [K02557]
  rpoD (QWY21_08360): RNA polymerase primary sigma factor [K03086]
  rpoN (QWY21_03400): RNA polymerase sigma-54 factor [K03092]
